Calcium signaling pathway - Myotis daubentonii (Daubenton's bat)
KEGG pathway mdt04020
Organism: Myotis daubentonii (Daubenton's bat) (Eukaryotes > Animals > Mammals > Chiroptera)
Projected from a reference pathway through KEGG orthologs, so not all of it need apply to this organism.
Class: Environmental Information Processing > Signal transduction

Ca2+ that enters the cell from the outside is a principal source of signal Ca2+. Entry of Ca2+ is driven by the presence of a large electrochemical gradient across the plasma membrane. Cells use this external source of signal Ca2+ by activating various entry channels with widely different properties. The voltage-operated channels (VOCs) are found in excitable cells and generate the rapid Ca2+ fluxes that control fast cellular processes. There are many other Ca2+-entry channels, such as the receptor-operated channels (ROCs), for example the NMDA (N-methyl-D-aspartate) receptors (NMDARs) that respond to glutamate. There also are second-messenger-operated channels (SMOCs) and store-operated channels (SOCs). The other principal source of Ca2+ for signalling is the internal stores that are located primarily in the endoplasmic/sarcoplasmic reticulum (ER/SR), in which inositol-1,4,5-trisphosphate receptors (IP3Rs) or ryanodine receptors (RYRs) regulate the release of Ca2+. The principal activator of these channels is Ca2+ itself and this process of Ca2+-induced Ca2+ release is central to the mechanism of Ca2+ signalling. Various second messengers or modulators also control the release of Ca2+. IP3, which is generated by pathways using different isoforms of phospholipase C (PLCbeta, delta, epsilon, gamma and zeta), regulates the IP3Rs. Cyclic ADP-ribose (cADPR) releases Ca2+ via RYRs. Nicotinic acid adenine dinucleotide phosphate (NAADP) may activate a distinct Ca2+ release mechanism on separate acidic Ca2+ stores. Ca2+ release via the NAADP-sensitive mechanism may also feedback onto either RYRs or IP3Rs. cADPR and NAADP are generated by CD38. This enzyme might be sensitive to the cellular metabolism, as ATP and NADH inhibit it. The influx of Ca2+ from the environment or release from internal stores causes a very rapid and dramatic increase in cytoplasmic calcium concentration, which has been widely exploited for signal transduction. Some proteins, such as troponin C (TnC) involved in muscle contraction, directly bind to and sense Ca2+. However, in other cases Ca2+ is sensed through intermediate calcium sensors such as calmodulin (CALM).

[Interactions and regulation (reference wiring, genes placed by orthology)]
* SLC8A1/SLC8A2/SLC8A3 is linked to Sodium cation and Calcium cation (relation type not given).
* Calcium cation is linked to PLCD1/PLCD3/PLCD4 and MCU (relation type not given).
* PLCD1/PLCD3/PLCD4 is linked to ITPR1/ITPR2/ITPR3 via D-myo-Inositol 1,4,5-trisphosphate.
* PLCD1/PLCD3/PLCD4 is linked to PRKCA/PRKCB/PRKCG via Diacylglycerol.
* ITPR1/ITPR2/ITPR3 is linked to Calcium cation (relation type not given).
* PRKCA/PRKCB/PRKCG is linked to Calcium cation (relation type not given).
* CHRM1 group (CHRM1, CHRM3, CHRM5, ADRB1, ADRB2, ADRB3, DRD1, HRH2, HTR4, HTR5A, HTR6, HTR7, ADORA2A, ADORA2B, DRD5) activates GNAL group (GNAL, 132239194 [GNAS], 132239196 [GNAS], 132240130 [GNAS]).
* GNAL group activates ADCY1 group (ADCY1, ADCY2, ADCY3, ADCY4, ADCY7, ADCY8, ADCY9).
* ADCY1 group is linked to PRKACB/PRKACA via 3',5'-Cyclic AMP.
* PRKACB/PRKACA inhibits PLN by phosphorylation.
* PLN inhibits ATP2A3/ATP2A2/ATP2A1.
* ATP2A3/ATP2A2/ATP2A1 is linked to Calcium cation (relation type not given).
* ATP2B2 group (ATP2B2, ATP2B4, ATP2B3, ATP2B1) is linked to Calcium cation (relation type not given).
* STIM1/STIM2 activates ORAI1/ORAI2.
* ORAI1/ORAI2 is linked to Calcium cation (relation type not given).
* SLN/MRLN/ERLN inhibits ATP2A3/ATP2A2/ATP2A1.
* The complex of VDAC1/VDAC3/132230769 [VDAC2] + PPIF + SLC25A6 group (SLC25A6, SLC25A5, SLC25A4, SLC25A31, 132211526 [SLC25A4S]) is linked to Calcium cation (relation type not given).
* TNNC1/TNNC2/132239892 [TNNC2] is linked to Calcium cation (relation type not given).
* CACNA1C group (CACNA1C, CACNA1D, CACNA1F, CACNA1S) is linked to Calcium cation (relation type not given).
* CACNA1C group activates RYR1/RYR2/RYR3.
* RYR1/RYR2/RYR3 is linked to Calcium cation (relation type not given).
* CACNA1A/CACNA1B/CACNA1E is linked to Calcium cation (relation type not given).
* CACNA1G/CACNA1H/CACNA1I is linked to Calcium cation (relation type not given).
* CHRNA7 group (CHRNA7, GRIN1, GRIN2A, GRIN2B, GRIN2C, GRIN2D, GRIN3A, GRIN3B, P2RX1, P2RX2, P2RX3, P2RX4, P2RX5, P2RX6, P2RX7) is linked to Calcium cation (relation type not given).
* HRC binds TRDN.
* HRC binds ATP2A3/ATP2A2/ATP2A1.
* PHKG2 group (PHKG2, PHKG1, PHKB, PHKA2, PHKA1) binds CALM2 group (CALM2, CALML5, CALM3, CALM1, CALML6, CALML4, 132211419 [CALM], 132215294 [CALM], 132231104 [CALM]).
* CALM2 group activates MYLK3 group (MYLK3, MYLK, MYLK4, MYLK2, 132228358 [MYLK]), PDE1B/PDE1A/PDE1C and ADCY1/ADCY3/ADCY8.
* CALM2 group is linked to Calcium cation (relation type not given).
* CALM2 group binds NOS1/NOS2/NOS3.
* PPP3CB group (PPP3CB, PPP3CA, PPP3CC, PPP3R2, PPP3R1) binds CALM2 group.
* PPP3CB group activates NFATC1 group (NFATC1, NFATC2, NFATC3, NFATC4) and TFEB by dephosphorylation.
* CAMK1 group (CAMK1, CAMK1G, CAMK1D, CAMK2B, CAMK2G, CAMK2D, CAMK2A, CAMK4) binds CALM2 group.
* EGF group (EGF, TGFA, PDGFA, PDGFB, PDGFC, PDGFD, FGF1, FGF2, FGF8, FGF16, FGF20, FGF5, FGF6, FGF9, FGF10, FGF17, FGF22, FGF18, FGF7, FGF3, FGF4, FGF19, FGF21, FGF23, VEGFA, VEGFB, VEGFD, VEGFC, NGF, HGF, MST1, GDNF) activates EGFR group (EGFR, ERBB2, ERBB3, ERBB4, PDGFRA, PDGFRB, FGFR1, FGFR2, FGFR3, FGFR4, FLT1, FLT4, KDR, NTRK1, NTRK2, NTRK3, MET, MST1R, RET, 132225132 [FLT1]).
* EGFR group activates PLCG1/PLCG2.
* PLCG1/PLCG2 is linked to ITPR1/ITPR2/ITPR3 via D-myo-Inositol 1,4,5-trisphosphate.
* PLCG1/PLCG2 is linked to PRKCA/PRKCB/PRKCG via Diacylglycerol.
* F2R group (F2R, BDKRB1, BDKRB2, CHRM1, CHRM2, CHRM3, ADRA1A, ADRA1B, ADRA1D, HRH1, HTR2C, HTR2A, HTR2B, AGTR1, GRPR, CCKAR, CCKBR, CXCR4, EDNRA, NTSR1, TACR1, TACR2, TACR3, AVPR1A, AVPR1B, OXTR, LHCGR, PTGER1, PTGER3, PTGFR, TBXA2R, PTAFR, TRHR, LTB4R2, CYSLTR1, CYSLTR2, GRM1, GRM5) activates GNA11/132212019 [GNAQ].
* GNA11/132212019 [GNAQ] activates PLCB2 group (PLCB2, PLCB4, PLCB1, PLCB3).
* PLCB2 group is linked to ITPR1/ITPR2/ITPR3 via D-myo-Inositol 1,4,5-trisphosphate.
* PLCB2 group is linked to PRKCA/PRKCB/PRKCG via Diacylglycerol.
* 132225700 [IGH] activates PLCG1/PLCG2.
* PLCE1 is linked to ITPR1/ITPR2/ITPR3 via D-myo-Inositol 1,4,5-trisphosphate.
* PLCE1 is linked to PRKCA/PRKCB/PRKCG via Diacylglycerol.
* PLCE1 is linked to 3',5'-Cyclic AMP (relation type not given).
* PLCZ1 is linked to ITPR1/ITPR2/ITPR3 via D-myo-Inositol 1,4,5-trisphosphate.
* PLCZ1 is linked to PRKCA/PRKCB/PRKCG via Diacylglycerol.
* CASQ1/CASQ2 binds the complex of TRDN + ASPH + RYR1/RYR2/RYR3.
* PTK2B is linked to Calcium cation (relation type not given).
* CD38 is linked to RYR1/RYR2/RYR3 via Cyclic ADP-ribose.
* CD38 is linked to ATP and NADH (relation type not given).
* CD38 is linked to TPCN1/TPCN2 via Nicotinic acid adenine dinucleotide phosphate.
* TPCN1/TPCN2 is linked to Calcium cation (relation type not given).
* SPHK2/SPHK1 is linked to Sphingosine 1-phosphate (relation type not given).
* 1-Phosphatidyl-1D-myo-inositol 3,5-bisphosphate is linked to TPCN1/TPCN2 and MCOLN1/MCOLN2 (relation type not given).
* MCOLN1/MCOLN2 is linked to Calcium cation (relation type not given).
* ITPKA/ITPKC/ITPKB is linked to Calcium cation (relation type not given).

[Genes]
* ASPH (132220154): aspartate beta-hydroxylase [K00476; EC 1.14.11.16]
* PHKG2 (132232732): phosphorylase kinase gamma subunit [K00871; EC 2.7.11.19]
* PHKG1 (132233146): phosphorylase kinase gamma subunit [K00871; EC 2.7.11.19]
* MYLK3 (132217627): myosin light chain kinase 3 isoform X1 [K00907; EC 2.7.11.18]
* 132228358: myosin-light-chain kinase [K00907; EC 2.7.11.18]
* MYLK (132230328): myosin light chain kinase, smooth muscle isoform X1 [K00907; EC 2.7.11.18]
* MYLK4 (132230648): myosin light chain kinase family member 4 isoform X1 [K00907; EC 2.7.11.18]
* MYLK2 (132239493): myosin light chain kinase 2, skeletal/cardiac muscle [K00907; EC 2.7.11.18]
* ITPKA (132212162): inositol-trisphosphate 3-kinase A [K00911; EC 2.7.1.127]
* ITPKC (132216869): inositol-trisphosphate 3-kinase C isoform X1 [K00911; EC 2.7.1.127]
* ITPKB (132222532): inositol-trisphosphate 3-kinase B isoform X1 [K00911; EC 2.7.1.127]
* PLCG1 (132239948): 1-phosphatidylinositol 4,5-bisphosphate phosphodiesterase gamma-1 isoform X1 [K01116; EC 3.1.4.11]
* CD38 (132221139): ADP-ribosyl cyclase/cyclic ADP-ribose hydrolase 1 isoform X1 [K01242; EC 3.2.2.6, 2.4.99.20]
* 132211419: calmodulin [K02183]
* CALM2 (132213391): calmodulin-2 [K02183]
* CALML5 (132215288): calmodulin-like protein 5 [K02183]
* 132215294: calmodulin [K02183]
* CALM3 (132216698): calmodulin-3 [K02183]
* CALM1 (132230575): calmodulin-1 [K02183]
* 132231104: calmodulin [K02183]
* CALML6 (132231779): calmodulin-like protein 6 [K02183]
* CALML4 (132235203): calmodulin-like protein 4 isoform X1 [K02183]
* NGF (132220343): beta-nerve growth factor [K02582]
* PRKCA (132218608): protein kinase C alpha type isoform X1 [K02677; EC 2.7.11.13]
* NTRK1 (132220304): high affinity nerve growth factor receptor [K03176; EC 2.7.10.1]
* F2R (132233511): proteinase-activated receptor 1 isoform X1 [K03914]
* BDKRB1 (132229331): bradykinin receptor B1 [K03915]
* BDKRB2 (132229313): bradykinin receptor B2 [K03916]
* CHRM1 (132241498): muscarinic acetylcholine receptor M1 [K04129]
* CHRM2 (132242799): muscarinic acetylcholine receptor M2 [K04130]
* CHRM3 (132222377): muscarinic acetylcholine receptor M3 [K04131]
* CHRM5 (132239384): muscarinic acetylcholine receptor M5 [K04133]
* ADRA1A (132234689): adrenergic receptor alpha-1A [K04135]
* ADRA1B (132235915): adrenergic receptor alpha-1B [K04136]
* ADRA1D (132239395): adrenergic receptor alpha-1D [K04137]
* ADRB1 (132214353): adrenergic receptor beta-1 [K04141]
* ADRB2 (132235828): adrenergic receptor beta-2 [K04142]
* ADRB3 (132228636): adrenergic receptor beta-3 [K04143]
* DRD1 (132235983): dopamine receptor D1 [K04144]
* HRH1 (132215409): histamine receptor H1 [K04149]
* HRH2 (132235985): histamine receptor H2 [K04150]
* HTR2C (132223778): 5-hydroxytryptamine receptor 2 [K04157]
* HTR2A (132226673): 5-hydroxytryptamine receptor 2 [K04157]
* HTR2B (132238338): 5-hydroxytryptamine receptor 2 [K04157]
* HTR4 (132235827): 5-hydroxytryptamine receptor 4 [K04160]
* HTR5A (132211389): 5-hydroxytryptamine receptor 5 [K04161]
* HTR6 (132229549): 5-hydroxytryptamine receptor 6 [K04162]
* HTR7 (132214990): 5-hydroxytryptamine receptor 7 [K04163]
* AGTR1 (132230562): angiotensin II receptor type 1 [K04166]
* GRPR (132224017): gastrin-releasing peptide receptor [K04169]
* CXCR4 (132238672): (RefSeq) C-X-C chemokine receptor type 4 [K04189]
* CCKAR (132220615): cholecystokinin A receptor [K04194]
* CCKBR (132240902): cholecystokinin B receptor [K04195]
* EDNRA (132235483): endothelin receptor type A [K04197]
* NTSR1 (132240210): neurotensin receptor 1 [K04211]
* TACR1 (132213164): tachykinin receptor 1 [K04222]
* TACR2 (132214881): tachykinin receptor 2 [K04223]
* TACR3 (132214345): tachykinin receptor 3 [K04224]
* AVPR1A (132227857): arginine vasopressin receptor 1A [K04226]
* AVPR1B (132221186): arginine vasopressin receptor 1B [K04227]
* OXTR (132215353): oxytocin receptor [K04229]
* LHCGR (132213820): lutropin-choriogonadotropic hormone receptor [K04248]
* PTGER1 (132234972): prostaglandin E receptor 1 [K04258]
* PTGER3 (132230944): prostaglandin E receptor 3 [K04260]
* PTGFR (132230910): prostaglandin F receptor [K04262]
* TBXA2R (132235200): thromboxane A2 receptor [K04264]
* ADORA2A (132221757): adenosine receptor A2a [K04266]
* ADORA2B (132217963): adenosine receptor A2b [K04267]
* PTAFR (132231428): platelet-activating factor receptor [K04279]
* TRHR (132219991): thyrotropin-releasing hormone receptor [K04282]
* LTB4R2 (132241068): leukotriene B4 receptor 2 [K04297]
* CYSLTR1 (132224047): cysteinyl leukotriene receptor 1 [K04322]
* CYSLTR2 (132228353): cysteinyl leukotriene receptor 2 [K04323]
* CACNA1A (132234940): voltage-dependent P/Q-type calcium channel subunit alpha-1A isoform X1 [K04344]
* PRKACB (132230901): cAMP-dependent protein kinase catalytic subunit beta isoform X1 [K04345; EC 2.7.11.11]
* PRKACA (132234959): cAMP-dependent protein kinase catalytic subunit alpha [K04345; EC 2.7.11.11]
* PPP3CB (132214826): serine/threonine-protein phosphatase 2B catalytic subunit beta isoform isoform X1 [K04348; EC 3.1.3.16]
* PPP3CA (132215747): protein phosphatase 3 catalytic subunit alpha isoform X1 [K04348; EC 3.1.3.16]
* PPP3CC (132234728): serine/threonine-protein phosphatase 2B catalytic subunit gamma isoform isoform X1 [K04348; EC 3.1.3.16]
* EGF (132214841): pro-epidermal growth factor isoform X1 [K04357]
* FGF8 (132214561): fibroblast growth factor 8 isoform X1 [K04358]
* FGF16 (132224380): fibroblast growth factor 16 [K04358]
* FGF20 (132226467): fibroblast growth factor 20 [K04358]
* FGF5 (132227184): fibroblast growth factor 5 isoform X1 [K04358]
* FGF6 (132228044): fibroblast growth factor 6 [K04358]
* FGF9 (132228208): fibroblast growth factor 9 [K04358]
* FGF10 (132233699): fibroblast growth factor 10 [K04358]
* FGF17 (132234095): fibroblast growth factor 17 isoform X1 [K04358]
* FGF22 (132235309): fibroblast growth factor 22 isoform X1 [K04358]
* FGF18 (132235958): fibroblast growth factor 18 isoform X1 [K04358]
* FGF7 (132237395): fibroblast growth factor 7 [K04358]
* FGF3 (132242328): fibroblast growth factor 3 [K04358]
* FGF4 (132242329): fibroblast growth factor 4 [K04358]
* PDGFA (132236071): platelet-derived growth factor subunit A [K04359]
* NTRK2 (132212039): BDNF/NT-3 growth factors receptor isoform X1 [K04360; EC 2.7.10.1]
* EGFR (132211195): epidermal growth factor receptor isoform X1 [K04361; EC 2.7.10.1]
* FGFR1 (132228629): fibroblast growth factor receptor 1 isoform X1 [K04362; EC 2.7.10.1]
* PDGFRA (132219042): platelet-derived growth factor receptor alpha isoform X1 [K04363; EC 2.7.10.1]
* NFATC1 (132239710): nuclear factor of activated T-cells, cytoplasmic 1 isoform X1 [K04446]
* CAMK2B (132211241): calcium/calmodulin-dependent protein kinase (CaM kinase) II [K04515; EC 2.7.11.17]
* CAMK2G (132214811): calcium/calmodulin-dependent protein kinase (CaM kinase) II [K04515; EC 2.7.11.17]
* CAMK2D (132234551): calcium/calmodulin-dependent protein kinase (CaM kinase) II [K04515; EC 2.7.11.17]
* CAMK2A (132235849): calcium/calmodulin-dependent protein kinase (CaM kinase) II [K04515; EC 2.7.11.17]
* GRM1 (132236965): metabotropic glutamate receptor 1 [K04603]
* GRM5 (132240693): metabotropic glutamate receptor 5 [K04604]
* 132239194: guanine nucleotide-binding protein G(s) subunit alpha [K04632]
* 132239196: guanine nucleotide-binding protein G(s) subunit alpha [K04632]
* 132240130: guanine nucleotide-binding protein G(s) subunit alpha [K04632]
* GNAL (132239795): guanine nucleotide-binding protein G(olf) subunit alpha [K04633]
* 132212019: guanine nucleotide-binding protein G(q) subunit alpha [K04634]
* GNA11 (132235217): guanine nucleotide-binding protein subunit alpha-11 [K04635]
* SPHK2 (132216645): sphingosine kinase 2 isoform X1 [K04718; EC 2.7.1.91]
* SPHK1 (132219128): sphingosine kinase 1 isoform X1 [K04718; EC 2.7.1.91]
* CHRNA7 (132222750): nicotinic acetylcholine receptor alpha-7 [K04809]
* CACNA1B (132212581): voltage-dependent N-type calcium channel subunit alpha-1B isoform X1 [K04849]
* CACNA1C (132228098): voltage-dependent L-type calcium channel subunit alpha-1C isoform X1 [K04850]
* CACNA1D (132215285): LOW QUALITY PROTEIN: voltage-dependent L-type calcium channel subunit alpha-1D [K04851]
* CACNA1E (132220261): voltage-dependent R-type calcium channel subunit alpha-1E [K04852]
* CACNA1F (132224732): voltage-dependent L-type calcium channel subunit alpha-1F [K04853]
* CACNA1G (132218821): voltage-dependent T-type calcium channel subunit alpha-1G isoform X1 [K04854]
* CACNA1H (132232562): voltage-dependent T-type calcium channel subunit alpha-1H [K04855]
* CACNA1I (132226935): voltage-dependent T-type calcium channel subunit alpha-1I [K04856]
* CACNA1S (132222573): voltage-dependent L-type calcium channel subunit alpha-1S isoform X1 [K04857]
* ITPR1 (132215779): inositol 1,4,5-trisphosphate receptor type 1 isoform X1 [K04958]
* ITPR2 (132227391): inositol 1,4,5-trisphosphate receptor type 2 isoform X1 [K04959]
* ITPR3 (132237456): inositol 1,4,5-trisphosphate receptor type 3 [K04960]
* RYR1 (132216944): ryanodine receptor 1 [K04961]
* RYR2 (132222594): ryanodine receptor 2 [K04962]
* RYR3 (132239416): ryanodine receptor 3 [K04963]
* MCOLN1 (132234619): mucolipin 1 [K04992]
* MCOLN2 (132230889): mucolipin 2 [K04993]
* ERBB2 (132218945): receptor tyrosine-protein kinase erbB-2 isoform X1 [K05083; EC 2.7.10.1]
* ERBB3 (132227742): receptor tyrosine-protein kinase erbB-3 isoform X1 [K05084; EC 2.7.10.1]
* ERBB4 (132238194): receptor tyrosine-protein kinase erbB-4 [K05085; EC 2.7.10.1]
* PDGFRB (132235846): platelet-derived growth factor receptor beta [K05089; EC 2.7.10.1]
* FGFR2 (132214489): fibroblast growth factor receptor 2 isoform X1 [K05093; EC 2.7.10.1]
* FGFR3 (132222491): fibroblast growth factor receptor 3 isoform X1 [K05094; EC 2.7.10.1]
* FGFR4 (132235579): fibroblast growth factor receptor 4 [K05095; EC 2.7.10.1]
* 132225132: FMS-like tyrosine kinase 1 [K05096; EC 2.7.10.1]
* FLT1 (132228126): vascular endothelial growth factor receptor 1 isoform X1 [K05096; EC 2.7.10.1]
* FLT4 (132234588): vascular endothelial growth factor receptor 3 isoform X1 [K05097; EC 2.7.10.1]
* KDR (132218985): vascular endothelial growth factor receptor 2 isoform X1 [K05098; EC 2.7.10.1]
* MET (132242672): hepatocyte growth factor receptor isoform X1 [K05099; EC 2.7.10.1]
* MST1R (132215843): macrophage-stimulating 1 receptor [K05100; EC 2.7.10.1]
* NTRK3 (132222852): neurotrophic tyrosine kinase, receptor type 3 [K05101; EC 2.7.10.1]
* RET (132214757): proto-oncogene tyrosine-protein kinase receptor Ret isoform X1 [K05126; EC 2.7.10.1]
* GRIN1 (132212602): glutamate receptor ionotropic, NMDA 1 isoform X1 [K05208]
* GRIN2A (132232585): glutamate receptor ionotropic, NMDA 2A [K05209]
* GRIN2B (132227322): glutamate receptor ionotropic, NMDA 2B [K05210]
* GRIN2C (132219078): glutamate receptor ionotropic, NMDA 2C [K05211]
* GRIN2D (132216644): glutamate receptor ionotropic, NMDA 2D [K05212]
* GRIN3A (132212220): glutamate receptor ionotropic, NMDA 3A [K05213]
* GRIN3B (132235290): glutamate receptor ionotropic, NMDA 3B [K05214]
* P2RX1 (132218200): P2X purinoceptor 1 isoform X1 [K05215]
* P2RX2 (132221640): P2X purinoceptor 2 [K05216]
* P2RX3 (132241157): P2X purinoceptor 3 [K05217]
* P2RX4 (132221921): P2X purinoceptor 4 [K05218]
* P2RX5 (132218201): P2X purinoceptor 5 [K05219]
* P2RX7 (132222035): P2X purinoceptor 7 [K05220]
* P2RX6 (132222151): P2X purinoceptor 6 [K05221]
* VEGFA (132237283): vascular endothelial growth factor A, long form [K05448]
* VEGFD (132224466): vascular endothelial growth factor D isoform X1 [K05449]
* VEGFC (132228769): vascular endothelial growth factor C [K05449]
* PDGFC (132235407): platelet-derived growth factor C [K05450]
* PDGFD (132240569): platelet-derived growth factor D isoform X1 [K05450]
* GDNF (132233748): glial cell line-derived neurotrophic factor isoform X1 [K05452]
* HGF (132242888): hepatocyte growth factor isoform X1 [K05460]
* DRD5 (132221490): dopamine receptor D5 [K05840]
* SLC8A1 (132213437): solute carrier family 8 (sodium/calcium exchanger) [K05849]
* SLC8A2 (132216664): solute carrier family 8 (sodium/calcium exchanger) [K05849]
* SLC8A3 (132232577): solute carrier family 8 (sodium/calcium exchanger) [K05849]
* ATP2B2 (132215403): P-type Ca2+ transporter type 2B [K05850; EC 7.2.2.10]
* ATP2B4 (132221392): P-type Ca2+ transporter type 2B [K05850; EC 7.2.2.10]
* ATP2B3 (132225220): P-type Ca2+ transporter type 2B [K05850; EC 7.2.2.10]
* ATP2B1 (132228003): P-type Ca2+ transporter type 2B [K05850; EC 7.2.2.10]
* PLN (132236834): phospholamban [K05852]
* ATP2A3 (132218191): sarcoplasmic/endoplasmic reticulum calcium ATPase 3 isoform X1 [K05853; EC 7.2.2.10]
* ATP2A2 (132222012): sarcoplasmic/endoplasmic reticulum calcium ATPase 2 [K05853; EC 7.2.2.10]
* ATP2A1 (132232806): sarcoplasmic/endoplasmic reticulum calcium ATPase 1 isoform X1 [K05853; EC 7.2.2.10]
* PLCD1 (132215711): 1-phosphatidylinositol 4,5-bisphosphate phosphodiesterase delta-1 [K05857; EC 3.1.4.11]
* PLCD3 (132218763): 1-phosphatidylinositol 4,5-bisphosphate phosphodiesterase delta-3 isoform X1 [K05857; EC 3.1.4.11]
* PLCD4 (132238237): 1-phosphatidylinositol 4,5-bisphosphate phosphodiesterase delta-4 isoform X1 [K05857; EC 3.1.4.11]
* PLCB2 (132239051): 1-phosphatidylinositol 4,5-bisphosphate phosphodiesterase beta-2 [K05858; EC 3.1.4.11]
* PLCB4 (132239361): 1-phosphatidylinositol 4,5-bisphosphate phosphodiesterase beta-4 isoform X1 [K05858; EC 3.1.4.11]
* PLCB1 (132239363): 1-phosphatidylinositol 4,5-bisphosphate phosphodiesterase beta-1 isoform X1 [K05858; EC 3.1.4.11]
* PLCB3 (132241471): 1-phosphatidylinositol 4,5-bisphosphate phosphodiesterase beta-3 [K05858; EC 3.1.4.11]
* PLCG2 (132217215): 1-phosphatidylinositol 4,5-bisphosphate phosphodiesterase gamma-2 isoform X1 [K05859; EC 3.1.4.11]
* PLCE1 (132214156): 1-phosphatidylinositol 4,5-bisphosphate phosphodiesterase epsilon-1 isoform X1 [K05860; EC 3.1.4.11]
* PLCZ1 (132226057): 1-phosphatidylinositol 4,5-bisphosphate phosphodiesterase zeta-1 [K05861; EC 3.1.4.11]
* VDAC1 (132235649): voltage-dependent anion channel protein 1 [K05862]
* 132211526: solute carrier family 25 (mitochondrial adenine nucleotide translocator), member 4/5/6/31 [K05863]
* SLC25A6 (132224881): solute carrier family 25 (mitochondrial adenine nucleotide translocator), member 4/5/6/31 [K05863]
* SLC25A5 (132225095): solute carrier family 25 (mitochondrial adenine nucleotide translocator), member 4/5/6/31 [K05863]
* SLC25A4 (132228740): solute carrier family 25 (mitochondrial adenine nucleotide translocator), member 4/5/6/31 [K05863]
* SLC25A31 (132234306): solute carrier family 25 (mitochondrial adenine nucleotide translocator), member 4/5/6/31 [K05863]
* TNNC1 (132215315): troponin C, slow skeletal and cardiac muscles [K05865]
* CAMK4 (132233368): calcium/calmodulin-dependent protein kinase type IV [K05869; EC 2.7.11.17]
* PTK2B (132235324): focal adhesion kinase 2 [K05871; EC 2.7.10.2]
* PPP3R2 (132212793): calcineurin subunit B type 2 [K06268]
* PPP3R1 (132213277): calcineurin subunit B type 1 isoform X1 [K06268]
* 132225700: immunoglobulin heavy chain [K06856]
* PHKB (132217617): phosphorylase kinase alpha/beta subunit [K07190]
* PHKA2 (132223321): phosphorylase kinase alpha/beta subunit [K07190]
* PHKA1 (132224174): phosphorylase kinase alpha/beta subunit [K07190]
* ADCY1 (132211234): adenylate cyclase type 1 [K08041; EC 4.6.1.1]
* ADCY2 (132233655): adenylate cyclase type 2 isoform X1 [K08042; EC 4.6.1.1]
* ADCY3 (132213586): adenylate cyclase type 3 isoform X1 [K08043; EC 4.6.1.1]
* ADCY4 (132241024): adenylate cyclase type 4 isoform X1 [K08044; EC 4.6.1.1]
* ADCY7 (132217592): adenylate cyclase type 7 isoform X1 [K08047; EC 4.6.1.1]
* ADCY8 (132219755): adenylate cyclase type 8 isoform X1 [K08048; EC 4.6.1.1]
* ADCY9 (132233026): adenylate cyclase type 9 isoform X1 [K08049; EC 4.6.1.1]
* TGFA (132213237): protransforming growth factor alpha isoform X1 [K08774]
* CAMK1 (132215370): calcium/calmodulin-dependent protein kinase I [K08794; EC 2.7.11.17]
* CAMK1G (132220562): calcium/calmodulin-dependent protein kinase I [K08794; EC 2.7.11.17]
* CAMK1D (132242430): calcium/calmodulin-dependent protein kinase I [K08794; EC 2.7.11.17]
* PPIF (132214788): peptidyl-prolyl isomerase F (cyclophilin D) [K09565; EC 5.2.1.8]
* 132239892: troponin C, skeletal muscle [K12042]
* TNNC2 (132239893): troponin C, skeletal muscle [K12042]
* NOS1 (132222309): nitric-oxide synthase, brain [K13240; EC 1.14.13.39]
* NOS2 (132218331): nitric-oxide synthase, inducible [K13241; EC 1.14.13.39]
* NOS3 (132242619): nitric oxide synthase 3 isoform X1 [K13242; EC 1.14.13.39]
* PDE1B (132227709): calcium/calmodulin-dependent 3',5'-cyclic nucleotide phosphodiesterase [K13755; EC 3.1.4.17]
* PDE1A (132238460): calcium/calmodulin-dependent 3',5'-cyclic nucleotide phosphodiesterase [K13755; EC 3.1.4.17]
* PDE1C (132243103): calcium/calmodulin-dependent 3',5'-cyclic nucleotide phosphodiesterase [K13755; EC 3.1.4.17]
* TPCN2 (132241303): two pore calcium channel protein 2 [K14077]
* 132230769: voltage-dependent anion-selective channel protein 2-like [K15040]
* VDAC3 (132228602): voltage-dependent anion channel protein 3 [K15041]
* TFEB (132237338): transcription factor EB [K15590]
* ORAI1 (132221924): calcium release-activated calcium channel protein 1 [K16056]
* ORAI2 (132233227): calcium release-activated calcium channel protein 2 [K16057]
* STIM1 (132240856): stromal interaction molecule 1 isoform X1 [K16059]
* VEGFB (132241479): vascular endothelial growth factor B isoform X1 [K16858]
* TPCN1 (132221972): two pore calcium channel protein 1 [K16896]
* NFATC2 (132239239): nuclear factor of activated T-cells, cytoplasmic 2 isoform X1 [K17332]
* NFATC3 (132217428): nuclear factor of activated T-cells, cytoplasmic 3 isoform X1 [K17333]
* NFATC4 (132241102): nuclear factor of activated T-cells, cytoplasmic 4 [K17334]
* PDGFB (132226946): platelet-derived growth factor subunit B isoform X1 [K17386]
* STIM2 (132220589): stromal interaction molecule 2 [K18196]
* FGF1 (132235794): fibroblast growth factor 1 [K18496]
* FGF2 (132235554): fibroblast growth factor 2 [K18497]
* PRKCB (132232673): protein kinase C beta type isoform X1 [K19662; EC 2.7.11.13]
* PRKCG (132216549): protein kinase C gamma type [K19663; EC 2.7.11.13]
* MCU (132214842): calcium uniporter protein, mitochondrial [K20858]
* FGF23 (132228039): fibroblast growth factor 23 [K22428]
* FGF21 (132216318): fibroblast growth factor 21 [K22429]
* FGF19 (132241300): fibroblast growth factor 19 isoform X1 [K22603]
* SLN (132240587): sarcolipin [K22642]
* MRLN (132214941): myoregulin [K22643]
* MST1 (132215850): hepatocyte growth factor-like protein [K23441]
* CASQ2 (132220341): calsequestrin 2 [K23445]
* TRDN (132236852): triadin [K23449]
* HRC (132216610): sarcoplasmic reticulum histidine-rich calcium-binding protein [K23450]
* CASQ1 (132220406): calsequestrin 1 [K23468]
* ERLN (132219102): endoregulin [K26468]
